# Purine metabolism - Gluconobacter sphaericus
KEGG pathway gsp00230
Organism: Gluconobacter sphaericus (Prokaryotes > Bacteria > Alphaproteobacteria > Gluconobacter)
Derived from the reference map by orthology, which does not show that the pathway is active here.
Class: Metabolism > Nucleotide metabolism

De novo purine biosynthesis, PRPP + glutamine => IMP (module M00048, complete in this genome)
Step 1: 5-Phospho-alpha-D-ribose 1-diphosphate + L-Glutamine => 5-Phosphoribosylamine. 5-Phosphoribosylamine + Diphosphate + L-Glutamate <=> L-Glutamine + 5-Phospho-alpha-D-ribose 1-diphosphate + H2O (R01072, EC 2.4.2.14). Catalysed by amidophosphoribosyltransferase: IGS75_09600.
Step 2: 5-Phosphoribosylamine => 5'-Phosphoribosylglycinamide. ATP + 5-Phosphoribosylamine + Glycine <=> ADP + Orthophosphate + 5'-Phosphoribosylglycinamide (R04144, EC 6.3.4.13). Catalysed by phosphoribosylamine---glycine ligase: purD (IGS75_10025).
Step 3: 5'-Phosphoribosylglycinamide => 5'-Phosphoribosyl-N-formylglycinamide. 10-Formyltetrahydrofolate + 5'-Phosphoribosylglycinamide <=> Tetrahydrofolate + 5'-Phosphoribosyl-N-formylglycinamide (R04325, EC 2.1.2.2). Catalysed by phosphoribosylglycinamide formyltransferase 1: IGS75_11035.
Step 4: 5'-Phosphoribosyl-N-formylglycinamide => 2-(Formamido)-N1-(5'-phosphoribosyl)acetamidine. ATP + 5'-Phosphoribosyl-N-formylglycinamide + L-Glutamine + H2O <=> ADP + Orthophosphate + 2-(Formamido)-N1-(5'-phosphoribosyl)acetamidine + L-Glutamate (R04463, EC 6.3.5.3). Catalysed by phosphoribosylformylglycinamidine synthase subunit PurS: purS (IGS75_12980); phosphoribosylformylglycinamidine synthase subunit PurQ / glutaminase: purQ (IGS75_12990); phosphoribosylformylglycinamidine synthase subunit PurL: purL (IGS75_12995).
Step 5: 2-(Formamido)-N1-(5'-phosphoribosyl)acetamidine => Aminoimidazole ribotide. ATP + 2-(Formamido)-N1-(5'-phosphoribosyl)acetamidine <=> ADP + Orthophosphate + Aminoimidazole ribotide (R04208, EC 6.3.3.1). Catalysed by phosphoribosylformylglycinamidine cyclo-ligase: IGS75_11040.
Step 6: Aminoimidazole ribotide => 5-Carboxyamino-1-(5-phospho-D-ribosyl)imidazole. ATP + Aminoimidazole ribotide + HCO3- <=> ADP + Orthophosphate + 5-Carboxyamino-1-(5-phospho-D-ribosyl)imidazole (R07404, EC 6.3.4.18). Catalysed by 5-(carboxyamino)imidazole ribonucleotide synthase: IGS75_13215.
Step 7: 5-Carboxyamino-1-(5-phospho-D-ribosyl)imidazole <=> 1-(5-Phospho-D-ribosyl)-5-amino-4-imidazolecarboxylate (R07405, EC 5.4.99.18). Catalysed by 5-(carboxyamino)imidazole ribonucleotide mutase: purE (IGS75_13220).
Step 8: 1-(5-Phospho-D-ribosyl)-5-amino-4-imidazolecarboxylate <=> 1-(5'-Phosphoribosyl)-5-amino-4-(N-succinocarboxamide)-imidazole. ATP + 1-(5-Phospho-D-ribosyl)-5-amino-4-imidazolecarboxylate + L-Aspartate <=> ADP + Orthophosphate + 1-(5'-Phosphoribosyl)-5-amino-4-(N-succinocarboxamide)-imidazole (R04591, EC 6.3.2.6). Catalysed by phosphoribosylaminoimidazole-succinocarboxamide synthase: IGS75_12975.
Step 9: 1-(5'-Phosphoribosyl)-5-amino-4-(N-succinocarboxamide)-imidazole <=> 1-(5'-Phosphoribosyl)-5-amino-4-imidazolecarboxamide. 1-(5'-Phosphoribosyl)-5-amino-4-(N-succinocarboxamide)-imidazole <=> Fumarate + 1-(5'-Phosphoribosyl)-5-amino-4-imidazolecarboxamide (R04559, EC 4.3.2.2). Catalysed by adenylosuccinate lyase: IGS75_12970.
Step 10: 1-(5'-Phosphoribosyl)-5-amino-4-imidazolecarboxamide => 1-(5'-Phosphoribosyl)-5-formamido-4-imidazolecarboxamide. 10-Formyltetrahydrofolate + 1-(5'-Phosphoribosyl)-5-amino-4-imidazolecarboxamide <=> Tetrahydrofolate + 1-(5'-Phosphoribosyl)-5-formamido-4-imidazolecarboxamide (R04560, EC 2.1.2.3). Catalysed by phosphoribosylaminoimidazolecarboxamide formyltransferase / IMP cyclohydrolase: purH (IGS75_02630).
Step 11: 1-(5'-Phosphoribosyl)-5-formamido-4-imidazolecarboxamide <=> IMP. IMP + H2O <=> 1-(5'-Phosphoribosyl)-5-formamido-4-imidazolecarboxamide (R01127, EC 3.5.4.10). Catalysed by phosphoribosylaminoimidazolecarboxamide formyltransferase / IMP cyclohydrolase: purH.

Guanine ribonucleotide biosynthesis, IMP => GDP,GTP (module M00050, complete in this genome)
Step 1: IMP => Xanthosine 5'-phosphate. IMP + NAD+ + H2O <=> Xanthosine 5'-phosphate + NADH + H+ (R01130, EC 1.1.1.205). Catalysed by IMP dehydrogenase: guaB (IGS75_12795).
Step 2: Xanthosine 5'-phosphate => GMP. ATP + Xanthosine 5'-phosphate + Ammonia <=> AMP + Diphosphate + GMP (R01230, EC 6.3.5.2). Catalysed by GMP synthase (glutamine-hydrolysing): guaA (IGS75_11115). Alternatively: ATP + Xanthosine 5'-phosphate + L-Glutamine + H2O <=> AMP + Diphosphate + GMP + L-Glutamate (R01231, EC 6.3.5.2). Catalysed by GMP synthase (glutamine-hydrolysing): guaA.
Step 3: GMP <=> GDP. ATP + GMP <=> ADP + GDP (R00332, EC 2.7.4.8). Catalysed by guanylate kinase: gmk (IGS75_05560).
Step 4: GDP <=> GTP. ATP + GDP <=> ADP + GTP (R00330, EC 2.7.4.6). Catalysed by nucleoside-diphosphate kinase: ndk (IGS75_11030).

Adenine ribonucleotide biosynthesis, IMP => ADP,ATP (module M00049, complete in this genome)
Step 1: IMP => N6-(1,2-Dicarboxyethyl)-AMP. GTP + IMP + L-Aspartate <=> GDP + Orthophosphate + N6-(1,2-Dicarboxyethyl)-AMP (R01135, EC 6.3.4.4). Catalysed by adenylosuccinate synthase: IGS75_08435.
Step 2: N6-(1,2-Dicarboxyethyl)-AMP => AMP. N6-(1,2-Dicarboxyethyl)-AMP <=> Fumarate + AMP (R01083, EC 4.3.2.2). Catalysed by adenylosuccinate lyase: IGS75_12970.
Step 3: AMP <=> ADP. ATP + AMP <=> 2 ADP (R00127, EC 2.7.4.3). Catalysed by adenylate kinase: IGS75_02290.
Step 4: ADP <=> ATP. ATP + NDP <=> ADP + Nucleoside triphosphate (R00331, EC 2.7.4.6). Catalysed by nucleoside-diphosphate kinase: ndk.

Deoxyribonucleotide biosynthesis, ADP/GDP/CDP/UDP => dATP/dGTP/dCTP/dUTP (module M00053, complete in this genome)
Step 1: ADP => dADP. dADP + Thioredoxin disulfide + H2O <=> Thioredoxin + ADP (R02017, EC 1.17.4.1). Catalysed by ribonucleoside-diphosphate reductase alpha chain: IGS75_06250, IGS75_11335; ribonucleoside-diphosphate reductase beta chain: IGS75_11340.
Step 2: dADP <=> dATP. ATP + dADP <=> ADP + dATP (R01137, EC 2.7.4.6). Catalysed by nucleoside-diphosphate kinase: ndk.
Step 3: New starting compound: GDP => dGDP. dGDP + Thioredoxin disulfide + H2O <=> GDP + Thioredoxin (R02019, EC 1.17.4.1). Catalysed by ribonucleoside-diphosphate reductase alpha chain: IGS75_06250, IGS75_11335; ribonucleoside-diphosphate reductase beta chain: IGS75_11340.
Step 4: dGDP <=> dGTP. ATP + dGDP <=> ADP + dGTP (R01857, EC 2.7.4.6). Catalysed by nucleoside-diphosphate kinase: ndk.
Step 5: New starting compound: CDP => dCDP. dCDP + Thioredoxin disulfide + H2O <=> Thioredoxin + CDP (R02024, EC 1.17.4.1). Catalysed by ribonucleoside-diphosphate reductase alpha chain: IGS75_06250, IGS75_11335; ribonucleoside-diphosphate reductase beta chain: IGS75_11340.
Step 6: dCDP => dCTP. ATP + dCDP <=> ADP + dCTP (R02326, EC 2.7.4.6). Catalysed by nucleoside-diphosphate kinase: ndk.
Step 7: New starting compound: UDP => dUDP. dUDP + Thioredoxin disulfide + H2O <=> Thioredoxin + UDP (R02018, EC 1.17.4.1). Catalysed by ribonucleoside-diphosphate reductase alpha chain: IGS75_06250, IGS75_11335; ribonucleoside-diphosphate reductase beta chain: IGS75_11340.
Step 8: dUDP => dUTP. ATP + dUDP <=> ADP + dUTP (R02331, EC 2.7.4.6). Catalysed by nucleoside-diphosphate kinase: ndk.

Purine degradation, xanthine => urea (module M00546, partly present)
Step 1: Xanthine => Urate. Xanthine + NAD+ + H2O <=> Urate + NADH + H+ (R02103, EC 1.17.1.4). Catalysed by xanthine dehydrogenase small subunit: xdhA (IGS75_03920); xanthine dehydrogenase large subunit: xdhB (IGS75_03915).
Step 2: Urate => 5-Hydroxyisourate. Urate + NADH + H+ + Oxygen <=> 5-Hydroxyisourate + NAD+ + H2O (R09514, EC 1.14.13.113). Catalysed by FAD-dependent urate hydroxylase: IGS75_02920, IGS75_03255, IGS75_04870.
Step 3: 5-Hydroxyisourate => 5-Hydroxy-2-oxo-4-ureido-2,5-dihydro-1H-imidazole-5-carboxylate. 5-Hydroxyisourate + H2O <=> 5-Hydroxy-2-oxo-4-ureido-2,5-dihydro-1H-imidazole-5-carboxylate (R06601, EC 3.5.2.17). Catalysed by 5-hydroxyisourate hydrolase: uraH (IGS75_04855).
Step 4: 5-Hydroxy-2-oxo-4-ureido-2,5-dihydro-1H-imidazole-5-carboxylate => (S)-Allantoin. 5-Hydroxy-2-oxo-4-ureido-2,5-dihydro-1H-imidazole-5-carboxylate <=> (S)-Allantoin + CO2 (R06604, EC 4.1.1.97). Catalysed by 2-oxo-4-hydroxy-4-carboxy-5-ureidoimidazoline decarboxylase: uraD (IGS75_04860).
Step 5: (S)-Allantoin <=> Allantoate. (S)-Allantoin + H2O <=> Allantoate (R02425, EC 3.5.2.5). Catalysed by allantoinase: puuE (IGS75_04865).
Step 6: Allantoate <=> Urea. Reaction R02422. No gene is listed for this step.

Adenine ribonucleotide degradation, AMP => Urate (module M00958, partly present)
Step 1: AMP => IMP. Reaction R00181. No gene is listed for this step.
Step 2: IMP => Inosine. Reaction R01126. No gene is listed for this step.
Step 3: From the substrate of step 1: AMP => Adenosine. Reaction R00183. No gene is listed for this step.
Step 4: Adenosine => Inosine. Adenosine + H2O <=> Inosine + Ammonia (R01560, EC 3.5.4.4). Catalysed by adenosine deaminase: IGS75_08375; purine-nucleoside/S-methyl-5'-thioadenosine phosphorylase / adenosine deaminase: pgeF (IGS75_06365).
Step 5: Inosine <=> Hypoxanthine. Inosine + Orthophosphate <=> Hypoxanthine + alpha-D-Ribose 1-phosphate (R01863, EC 2.4.2.1). Catalysed by purine-nucleoside/S-methyl-5'-thioadenosine phosphorylase / adenosine deaminase: pgeF.
Step 6: Hypoxanthine => Xanthine. Hypoxanthine + NAD+ + H2O <=> Xanthine + NADH + H+ (R01768, EC 1.17.1.4). Catalysed by xanthine dehydrogenase small subunit: xdhA; xanthine dehydrogenase large subunit: xdhB.
Step 7: Xanthine => Urate. Reaction R02103 (xdhA, xdhB), as in step 1 of module M00546.

Guanine ribonucleotide degradation, GMP => Urate (module M00959, partly present)
Step 1: GMP => Guanosine. Reaction R01227. No gene is listed for this step.
Step 2: Guanosine <=> Guanine. Guanosine + Orthophosphate <=> Guanine + alpha-D-Ribose 1-phosphate (R02147, EC 2.4.2.1). Catalysed by purine-nucleoside/S-methyl-5'-thioadenosine phosphorylase / adenosine deaminase: pgeF.
Step 3: Guanine => Xanthine. Guanine + H2O <=> Xanthine + Ammonia (R01676, EC 3.5.4.3). Catalysed by guanine deaminase: guaD (IGS75_04840).
Step 4: Xanthine => Urate. Reaction R02103 (xdhA, xdhB), as in step 1 of module M00546.

Further reactions
* D-Ribose 5-phosphate => 5-Phospho-alpha-D-ribose 1-diphosphate. ATP + D-Ribose 5-phosphate <=> AMP + 5-Phospho-alpha-D-ribose 1-diphosphate (R01049, EC 2.7.6.1). Catalysed by ribose-phosphate pyrophosphokinase: IGS75_05440.
* 1-(5'-Phosphoribosyl)-5-amino-4-imidazolecarboxamide <=> 5-Amino-4-imidazolecarboxyamide. 1-(5'-Phosphoribosyl)-5-amino-4-imidazolecarboxamide + Diphosphate <=> 5-Amino-4-imidazolecarboxyamide + 5-Phospho-alpha-D-ribose 1-diphosphate (R04378, EC 2.4.2.7). Catalysed by adenine phosphoribosyltransferase: IGS75_04790.
* Adenine => Hypoxanthine. Adenine + H2O <=> Hypoxanthine + Ammonia (R01244, EC 3.5.4.2). Catalysed by adenine deaminase: ade (IGS75_09990).
* dAMP <=> dADP. ATP + dAMP <=> ADP + dADP (R01547, EC 2.7.4.3). Catalysed by adenylate kinase: IGS75_02290.
* Deoxyadenosine => Deoxyinosine. Deoxyadenosine + H2O <=> Deoxyinosine + Ammonia (R02556, EC 3.5.4.4). Catalysed by adenosine deaminase: IGS75_08375.
* AMP <=> Adenine. AMP + Diphosphate <=> Adenine + 5-Phospho-alpha-D-ribose 1-diphosphate (R00190, EC 2.4.2.7). Catalysed by adenine phosphoribosyltransferase: IGS75_04790.
* Adenosine <=> Adenine. Adenosine + Orthophosphate <=> Adenine + alpha-D-Ribose 1-phosphate (R01561, EC 2.4.2.1). Catalysed by purine-nucleoside/S-methyl-5'-thioadenosine phosphorylase / adenosine deaminase: pgeF.
* Xanthine => Xanthosine 5'-phosphate. Xanthosine 5'-phosphate + Diphosphate <=> Xanthine + 5-Phospho-alpha-D-ribose 1-diphosphate (R02142, EC 2.4.2.22). Catalysed by xanthine phosphoribosyltransferase: gpt (IGS75_01060).
* Allantoate => (S)-Ureidoglycine. Allantoate + H2O <=> (S)-Ureidoglycine + Ammonia + CO2 (R02423, EC 3.5.3.9). Catalysed by allantoate deiminase: IGS75_07110.
* Oxamate => Oxalate + Ammonia. Oxamate + H2O <=> Oxalate + Ammonia (R11617, EC 3.5.1.126). Catalysed by oxamate amidohydrolase: IGS75_07100.
* (S)-Ureidoglycine => Glycine + Oxalureate. (S)-Ureidoglycine + Glyoxylate <=> Glycine + Oxalureate (R10908, EC 2.6.1.112). Catalysed by (S)-ureidoglycine---glyoxylate transaminase: IGS75_07115.
* ATP => AMP. ATP + H2O <=> AMP + Diphosphate (R00087, EC 3.6.1.9). Catalysed by nucleoside triphosphate diphosphatase: mazG (IGS75_08410).
* ATP => 3',5'-Cyclic AMP. ATP <=> 3',5'-Cyclic AMP + Diphosphate (R00089, EC 4.6.1.1). Catalysed by adenylate cyclase: IGS75_11490.
* Guanine => GMP. GMP + Diphosphate <=> Guanine + 5-Phospho-alpha-D-ribose 1-diphosphate (R01229, EC 2.4.2.22). Catalysed by xanthine phosphoribosyltransferase: gpt.
* dGTP => dGMP. dGTP + H2O <=> dGMP + Diphosphate (R01855, EC 3.6.1.-). Catalysed by XTP/dITP diphosphohydrolase: rdgB (IGS75_07025).
* dGMP <=> dGDP. ATP + dGMP <=> ADP + dGDP (R02090, EC 2.7.4.8). Catalysed by guanylate kinase: gmk.
* N6-Succino-2-amino-2'-deoxyadenylate => dZMP. N6-Succino-2-amino-2'-deoxyadenylate <=> dZMP + Fumarate (R12851, EC 4.3.2.2). Catalysed by adenylosuccinate lyase: IGS75_12970.
* dZMP => dZDP. dZMP + ATP <=> dZDP + ADP (R12852, EC 2.7.4.8). Catalysed by guanylate kinase: gmk.
* dZDP => dZTP. dZDP + ATP <=> dZTP + ADP (R12853, EC 2.7.4.6). Catalysed by nucleoside-diphosphate kinase: ndk.
* dGTP => Deoxyguanosine. dGTP + H2O <=> Deoxyguanosine + Triphosphate (R01856, EC 3.1.5.1). Catalysed by dGTPase: IGS75_10145.
* GTP => GMP. GTP + H2O <=> GMP + Diphosphate (R00426, EC 3.6.1.9). Catalysed by nucleoside triphosphate diphosphatase: mazG.
* GTP => Guanosine 3'-diphosphate 5'-triphosphate. ATP + GTP <=> AMP + Guanosine 3'-diphosphate 5'-triphosphate (R00429, EC 2.7.6.5). Catalysed by GTP diphosphokinase / guanosine-3',5'-bis(diphosphate) 3'-diphosphatase: IGS75_10425.
* Guanosine 3'-diphosphate 5'-triphosphate <=> Guanosine 3',5'-bis(diphosphate). Guanosine 3'-diphosphate 5'-triphosphate + H2O <=> Guanosine 3',5'-bis(diphosphate) + Orthophosphate (R03409, EC 3.6.1.11, 3.6.1.40). Catalysed by exopolyphosphatase / guanosine-5'-triphosphate,3'-diphosphate pyrophosphatase: IGS75_11055, IGS75_12785.
* Guanosine 3',5'-bis(diphosphate) <=> GDP. Guanosine 3',5'-bis(diphosphate) + H2O <=> GDP + Diphosphate (R00336, EC 3.1.7.2). Catalysed by GTP diphosphokinase / guanosine-3',5'-bis(diphosphate) 3'-diphosphatase: IGS75_10425.
* GTP => 3',5'-Cyclic GMP. GTP <=> 3',5'-Cyclic GMP + Diphosphate (R00434, EC 4.6.1.1). Catalysed by adenylate cyclase: IGS75_11490.
* IDP <=> ITP. ATP + IDP <=> ADP + ITP (R00722, EC 2.7.4.6). Catalysed by nucleoside-diphosphate kinase: ndk.
* ITP => IMP. ITP + H2O <=> IMP + Diphosphate (R00720, EC 3.6.1.66). Catalysed by XTP/dITP diphosphohydrolase: rdgB; nucleoside triphosphate diphosphatase: mazG.
* ADP-ribose => D-Ribose 5-phosphate. ADP-ribose + H2O <=> AMP + D-Ribose 5-phosphate (R01054, EC 3.6.1.13, 3.6.1.-). Catalysed by ADP-ribose diphosphatase: IGS75_05130.
* alpha-D-Ribose 1-phosphate <=> D-Ribose 5-phosphate (R01057, EC 5.4.2.2). Catalysed by phosphoglucomutase: IGS75_03100.
* XTP => Xanthosine 5'-phosphate. XTP + H2O <=> Xanthosine 5'-phosphate + Diphosphate (R02720, EC 3.6.1.66). Catalysed by XTP/dITP diphosphohydrolase: rdgB.
* dIDP <=> dITP. ATP + dIDP <=> ADP + dITP (R03530, EC 2.7.4.6). Catalysed by nucleoside-diphosphate kinase: ndk.
* dITP => 2'-Deoxyinosine 5'-phosphate. dITP + H2O <=> 2'-Deoxyinosine 5'-phosphate + Diphosphate (R03531, EC 3.6.1.66). Catalysed by XTP/dITP diphosphohydrolase: rdgB.
* 2',3'-Cyclic AMP => 3'-AMP. 2',3'-Cyclic AMP + H2O <=> 3'-AMP (R03537, EC 3.1.4.16). Catalysed by 2',3'-cyclic-nucleotide 2'-phosphodiesterase: IGS75_01640.
* 2',3'-Cyclic GMP => Guanosine 3'-phosphate. 2',3'-Cyclic GMP + H2O <=> Guanosine 3'-phosphate (R05135, EC 3.1.4.16). Catalysed by 2',3'-cyclic-nucleotide 2'-phosphodiesterase: IGS75_01640.
* Sulfate => Adenylyl sulfate. ATP + Sulfate <=> Diphosphate + Adenylyl sulfate (R00529, EC 2.7.7.4). Catalysed by bifunctional enzyme CysN/CysC: cysC (IGS75_04975); sulfate adenylyltransferase subunit 2: IGS75_04980.
* Adenylyl sulfate => 3'-Phosphoadenylyl sulfate. ATP + Adenylyl sulfate <=> ADP + 3'-Phosphoadenylyl sulfate (R00509, EC 2.7.1.25). Catalysed by bifunctional enzyme CysN/CysC: cysC.

Modules complete in this genome
* De novo purine biosynthesis, PRPP + glutamine => IMP (M00048)
* Adenine ribonucleotide biosynthesis, IMP => ADP,ATP (M00049)
* Guanine ribonucleotide biosynthesis, IMP => GDP,GTP (M00050)
* Deoxyribonucleotide biosynthesis, ADP/GDP/CDP/UDP => dATP/dGTP/dCTP/dUTP (M00053)
* PRPP biosynthesis, ribose-5P => PRPP (M00005)
